Pathway: Aminoacyl-tRNA biosynthesis - Roseobacter fucihabitans
KEGG pathway rfu00970
Organism: Roseobacter fucihabitans (Prokaryotes > Bacteria > Alphaproteobacteria > Roseobacter)
Derived from the reference map by orthology, which does not show that the pathway is active here.
Class: Genetic Information Processing > Translation

Reactions
- L-Asparaginyl-tRNA(Asn) => L-Aspartyl-tRNA(Asn). L-Asparaginyl-tRNA(Asn) + L-Glutamate + Orthophosphate + ADP <=> L-Aspartyl-tRNA(Asn) + L-Glutamine + ATP + H2O (R04212, EC 6.3.5.6). Catalysed by aspartyl-tRNA(Asn)/glutamyl-tRNA(Gln) amidotransferase subunit A: gatA (ROLI_009190), cnbH (ROLI_037340); aspartyl-tRNA(Asn)/glutamyl-tRNA(Gln) amidotransferase subunit B: gatB (ROLI_011680); aspartyl-tRNA(Asn)/glutamyl-tRNA(Gln) amidotransferase subunit C: gatC (ROLI_009180).
- Glutaminyl-tRNA => L-Glutamyl-tRNA(Gln). Glutaminyl-tRNA + L-Glutamate + Orthophosphate + ADP <=> L-Glutamyl-tRNA(Gln) + L-Glutamine + ATP + H2O (R03905, EC 6.3.5.7). Catalysed by aspartyl-tRNA(Asn)/glutamyl-tRNA(Gln) amidotransferase subunit A: gatA, cnbH; aspartyl-tRNA(Asn)/glutamyl-tRNA(Gln) amidotransferase subunit B: gatB; aspartyl-tRNA(Asn)/glutamyl-tRNA(Gln) amidotransferase subunit C: gatC.
- L-Glutamate => L-Glutamyl-tRNA(Glu). tRNA(Glu) + L-Glutamate + ATP <=> L-Glutamyl-tRNA(Glu) + Diphosphate + AMP (R05578, EC 6.1.1.17). Catalysed by glutamyl-tRNA synthetase: gltX_1 (ROLI_018450), gltX1 (ROLI_035870).

Other genes on the map
- ROLI_001000: tRNA-Ala [K14218]
- ROLI_002930: tRNA-Ala [K14218]
- ROLI_001270: tRNA-Arg [K14219]
- ROLI_002770: tRNA-Arg [K14219]
- ROLI_005900: tRNA-Arg [K14219]
- ROLI_040340: tRNA-Arg [K14219]
- ROLI_024470: tRNA-Asn [K14220]
- ROLI_022840: tRNA-Asp [K14221]
- ROLI_025410: tRNA-Cys [K14222]
- ROLI_032990: tRNA-Gln [K14223]
- ROLI_012830: tRNA-Glu [K14224]
- ROLI_008960: tRNA-Gly [K14225]
- ROLI_009910: tRNA-Gly [K14225]
- ROLI_021300: tRNA-Gly [K14225]
- ROLI_024690: tRNA-His [K14226]
- ROLI_000990: tRNA-Ile [K14227]
- ROLI_005110: tRNA-Leu [K14228]
- ROLI_008840: tRNA-Leu [K14228]
- ROLI_013190: tRNA-Leu [K14228]
- ROLI_022220: tRNA-Leu [K14228]
- ROLI_005670: tRNA-Lys [K14229]
- ROLI_024010: tRNA-Met [K14230]
- ROLI_036930: tRNA-Met [K14230]
- ROLI_038130: tRNA-Met [K14230]
- ROLI_030440: tRNA-Phe [K14231]
- ROLI_018650: tRNA-Pro [K14232]
- ROLI_019050: tRNA-Pro [K14232]
- ROLI_010330: tRNA-Ser [K14233]
- ROLI_020030: tRNA-Ser [K14233]
- ROLI_020270: tRNA-Ser [K14233]
- ROLI_024120: tRNA-Ser [K14233]
- ROLI_006110: tRNA-Thr [K14234]
- ROLI_010780: tRNA-Thr [K14234]
- ROLI_035550: tRNA-Trp [K14235]
- ROLI_009760: tRNA-Tyr [K14236]
- ROLI_000860: tRNA-Val [K14237]
- ROLI_022880: tRNA-Val [K14237]
